One subsystem of 480035.4 (emmamglass/ProbioticsAndWomensHealth), a genome-scale metabolic model of Nocardia wallacei: 7 reactions and 34 genes.
The model file names no subsystems; reactions are grouped by the subsystem or pathway that their identifiers have in BiGG, VMH, KEGG or MetaCyc, so a group may be only a fragment of its pathway.
The model names genes by KEGG entries, such as myn:MyAD_13165. These are probably homologs, not this organism's own genes.

- Selenite + 3 NADPH + 4 H+ <-> Selenide + 3 H2O + 3 NADP in the cytosol. Hydrogen selenide:NADP+ oxidoreductase (EC 1.8.1.-, 1.8.1.9), encoded by myn:MyAD_13165 or req:REQ_25220 or ntp:CRH09_39515 or nad:NCTC11293_04798 or ske:Sked_03360 or ntp:CRH09_37505 or tmar:MARIT_0467 or god:GKZ92_03440 or cceu:CBR64_10230 or msp:Mspyr1_52030 or als:DJ013_09875.
- H2O + ATP + Selenide <-> Selenophosphate + Phosphate + AMP + H+ in the cytosol. Selenide,Water Dikinase (EC 2.7.9.3), encoded by rbg:BG454_15735 or rot:FIV09_07205 or adi:B5T_01449 or halc:EY643_18935.
- Methylselenic acid + 2 NADPH + 3 H+ <-> Methaneselenol + 2 H2O + 2 NADP in the cytosol. methaneselenol:NADP+ oxidoreductase (EC 1.8.1.9), encoded by myn:MyAD_13165 or req:REQ_25220 or ntp:CRH09_39515 or nad:NCTC11293_04798 or ske:Sked_03360 or ntp:CRH09_37505 or tmar:MARIT_0467 or god:GKZ92_03440 or cceu:CBR64_10230 or msp:Mspyr1_52030 or als:DJ013_09875.
- Selenate + ATP <-> PPi + Adenylylselenate in the cytosol. ATP:selenate adenylyltransferase (EC 2.7.7.4), encoded by cad:Curi_c25190 or nio:NITINOP_1277 or boi:BLM15_06860 or mno:Mnod_1799 or gba:J421_6045 or rpc:RPC_4017 or xau:Xaut_1400 or nno:NONO_c23140 or ntp:CRH09_10750 or nno:NONO_c58340 or bgz:XH91_06245 or ntp:CRH09_12415.
- Selenocysteine + O-Phosphorylhomoserine <-> Phosphate + Selenocystathionine in the cytosol. O-phosphorylhomoserine phosphate-lyase (adding selenocysteine) (EC 2.5.1.48), encoded by ntp:CRH09_34180.
- H2O + Selenocystathionine <-> NH3 + Pyruvate + Selenohomocysteine in the cytosol. Selenocystathionine L-homocysteine-lyase (deaminating) (EC 4.4.1.8), encoded by fpe:Ferpe_0257.
- 5-Methyltetrahydropteroyltri-L-glutamate + Selenohomocysteine <-> Selenomethionine + Tetrahydropteroyltri-L-glutamate in the cytosol. 5-methyltetrahydropteroyltri-L-glutamate:L-selenohomocysteine Se-methyltransferase (EC 2.1.1.13, 2.1.1.14), encoded by gry:D7I44_01340 or ntp:CRH09_28245 or ntp:CRH09_37240 or nbr:O3I_029180 or ncy:NOCYR_3368.

Subsystem: Selenocompound metabolism